Organism: Mus musculus (translated from human by orthology)

Regulation collected from pathway and interaction resources:
- Binding partners, no direction known: Eno2 [HPRD, InnateDB, SPIKE; PMID 16169070]

Target: Il17b
Identifier: Q9QXT6
Protein name: Interleukin-17B